MapMan bin: Nucleotide metabolism > pyrimidines > de novo biosynthesis > carbamoyl phosphate synthetase heterodimer
Species: Olea europaea
Database: MapMan bin assignment (PLAZA 5.0)
Identifier: 6.2.1.1
Parent bin: Nucleotide metabolism > pyrimidines > de novo biosynthesis
Child terms with annotated genes: Nucleotide metabolism > pyrimidines > de novo biosynthesis > carbamoyl phosphate synthetase heterodimer > large subunit (2); Nucleotide metabolism > pyrimidines > de novo biosynthesis > carbamoyl phosphate synthetase heterodimer > small subunit (2)

Nucleotide metabolism > pyrimidines > de novo biosynthesis > carbamoyl phosphate synthetase heterodimer > large subunit (2):
Oeu046772.1, Oeu047812.2

Nucleotide metabolism > pyrimidines > de novo biosynthesis > carbamoyl phosphate synthetase heterodimer > small subunit (2):
- Oeu037781.1
- Oeu047648.2
